Organism: Lolium perenne
Source: MapMan bin assignment (PLAZA 5.0)

Genes assigned to this bin (2):
- V3.Lp_chr4_0G27910
- V3.Lp_chr4_0G6998

MapMan bin: Vesicle trafficking > Golgi-ER retrograde trafficking > Coat protein I (COPI) coatomer machinery > coat protein complex > subunit alpha
Identifier: 22.2.1.1.1
Parent bin: Vesicle trafficking > Golgi-ER retrograde trafficking > Coat protein I (COPI) coatomer machinery > coat protein complex
